UDP-alpha-D-glucuronate biosynthesis in Deinococcus maricopensis DSM 21211

Class: Nucleotide-sugar biosynthesis. Proteins placed by automatic annotation (unreviewed entries).

Sub-pathway: UDP-alpha-D-glucuronate from UDP-alpha-D-glucose
Step 1 of 1: UDP-glucose 6-dehydrogenase (EC 1.1.1.22). Genes: Deima_0155 (E8U3E8)
  UDP-alpha-D-glucose + 2 NAD(+) + H2O = UDP-alpha-D-glucuronate + 2 NADH + 3 H(+) [RHEA:23596]
